Pyridoxine 5'-phosphate biosynthesis in Acromyrmex charruanus

Class: Cofactor biosynthesis. Proteins placed by automatic annotation (unreviewed entries).

Other members. Genes: G6Z76_0007943 (A0A836FRM1)
